A KEGG organism pathway
Organism: Achromobacter deleyi (Prokaryotes > Bacteria > Betaproteobacteria > Achromobacter)
Genes are placed on KEGG's reference pathway by orthology. The organism may not use every step.

Genes
  HLG70_11670: amino acid racemase [K01779; EC 5.1.1.13]
  HLG70_06460: aspartate/glutamate racemase family protein [K01779; EC 5.1.1.13]

Compounds on the reference map, across all species
L-Serine; Viomycin; Bleomycin B2; Microcystin LR; Gramicidin S; Pristinamycin IA; Mycosubtilin; Tyrocidine; Fengycin; Surfactin; Lichenysin D; Iturin A; Bacillomycin D; Syringomycin; Bacitracin A; Aminomalonyl-[acp]; Colibactin

The pathway described above: Nonribosomal peptide structures - Achromobacter deleyi
KEGG pathway ady01054
Class: Metabolism > Metabolism of terpenoids and polyketides
